Pathway: Folate transport and metabolism - Planococcus plakortidis
KEGG pathway ppla04981
Organism: Planococcus plakortidis (Prokaryotes > Bacteria > Bacilli > Planococcus)
The steps and any description are KEGG's general ones. This genome's genes are matched to them by orthology.
Class: Organismal Systems > Digestive system

## Genes
BBI15_03280: 5-formyltetrahydrofolate cyclo-ligase [K01934; EC 6.3.3.2]
BBI15_04360: dihydrofolate reductase [K00287; EC 1.5.1.3]
BBI15_08230: serine hydroxymethyltransferase [K00600; EC 2.1.2.1]
BBI15_04365: thymidylate synthase [K00560; EC 2.1.1.45]
BBI15_11390: homocysteine S-methyltransferase [K00547; EC 2.1.1.10]
BBI15_14780: methionine synthase [K00548; EC 2.1.1.13]
